# Protein biosynthesis > ribosome biogenesis > large ribosomal subunit (LSU) > LSU proteome > component RPL32

Organism: Carica papaya
Source: MapMan bin assignment (PLAZA 5.0)

Genes assigned to this bin (2):
- Cpa.g.sc17.109
- Cpa.g.sc8.92

Identifier: 17.1.2.1.33
Parent bin: Protein biosynthesis > ribosome biogenesis > large ribosomal subunit (LSU) > LSU proteome
